Organism: Deinococcus terrestris. Proteins placed by automatic annotation (unreviewed entries).

Member: aldose 1-epimerase (EC 5.1.3.3). Genes: F8S09_01430 (A0A7X1NT81)
  alpha-D-glucose = beta-D-glucose [RHEA:10264]

Pathway: hexose metabolism (carbohydrate metabolism) in Deinococcus terrestris.
